Biosynthesis of various siderophores - Zobellella denitrificans
KEGG pathway zdf00975
Organism: Zobellella denitrificans (Prokaryotes > Bacteria > other Gammaproteobacteria > Zobellella)
Projected from a reference pathway through KEGG orthologs, so not all of it need apply to this organism.
Class: Metabolism > Biosynthesis of other secondary metabolites

[Deferoxamine biosynthesis, lysine => deferoxamine E/B (module M01053, complete in this genome)]
1) L-Lysine => Cadaverine. L-Lysine <=> Cadaverine + CO2 (R00462, EC 4.1.1.18). Catalysed by lysine decarboxylase: AN401_17275.
2) Cadaverine => N-Hydroxycadaverine. Cadaverine + FADH2 + Oxygen <=> N-Hydroxycadaverine + FAD + H2O (R13598, EC 1.14.13.-). Catalysed by putrescine/cadaverine/1,3-diaminopropane N-hydroxylase: AN401_17280.
3) N-Hydroxycadaverine => N1-Hydroxy-N1-succinylcadaverine. N-Hydroxycadaverine + Succinyl-CoA <=> N1-Hydroxy-N1-succinylcadaverine + CoA (R13599, EC 2.3.1.-). Catalysed by hydroxycadaverine acyltransferase: AN401_17290.
4) N1-Hydroxy-N1-succinylcadaverine => Desferrioxamine G1. 3 N1-Hydroxy-N1-succinylcadaverine + ATP <=> Desferrioxamine G1 + Diphosphate + AMP + H2O (R13601, EC 6.3.2.-). Catalysed by desferrioxamine E synthetase: AN401_17295.
5) Desferrioxamine G1 => Desferrioxamine E. Desferrioxamine G1 + ATP <=> Desferrioxamine E + Diphosphate + AMP (R13602, EC 2.3.1.-). Catalysed by desferrioxamine E synthetase: AN401_17295.
6) From the product of step 2: N-Hydroxycadaverine => N-Hydroxy-N-acetylcadaverine. N-Hydroxycadaverine + Acetyl-CoA <=> N-Hydroxy-N-acetylcadaverine + CoA (R13600). Catalysed by hydroxycadaverine acyltransferase: AN401_17290.
7) N-Hydroxy-N-acetylcadaverine + N1-Hydroxy-N1-succinylcadaverine => Deferoxamine. Reaction R13603. No gene is listed for this step.

[Further reactions]
  Links L-Aspartate 4-semialdehyde and L-2,4-Diaminobutanoate. L-Glutamate + L-Aspartate 4-semialdehyde <=> 2-Oxoglutarate + L-2,4-Diaminobutanoate (R06977, EC 2.6.1.76). Catalysed by diaminobutyrate-2-oxoglutarate transaminase: AN401_08180.

[Modules complete in this genome]
  Deferoxamine biosynthesis, lysine => deferoxamine E/B (M01053)
